Lysine metabolism in Bifidobacterium adolescentis ERR1022366
Subsystem of AGORA2 Bifidobacterium adolescentis ERR1022366, a genome-scale metabolic model of Bifidobacterium adolescentis ERR1022366, version 2.01. It holds 8 reactions and 5 genes.

1. dihydrodipicolinate synthase (DHDPS), EC 4.3.3.7
   L-Aspartate 4-semialdehyde + Pyruvate → 2,3-Dihydrodipicolinate + 2 H2O + H+  (cytosol)

2. dihydrodipicolinate reductase (NADPH) (DHDPRy), EC 1.3.1.26
   2,3-Dihydrodipicolinate + H+ + NADPH → NADP+ + 2,3,4,5-Tetrahydrodipicolinate  (cytosol)

3. tetrahydrodipicolinate succinylase (THDPS), EC 2.3.1.117
   H2O + Succinyl-CoA + 2,3,4,5-Tetrahydrodipicolinate → CoA + N-Succinyl-2-L-amino-6-oxoheptanedioate  (cytosol)
   Genes: ERR1022366.contigs.RAST.CDS.1298

4. succinyldiaminopimelate transaminase (SDPTA), EC 2.6.1.17
   2-Oxoglutarate + N-Succinyl-LL-2,6-diaminoheptanedioate ⇌ L-glutamate + N-Succinyl-2-L-amino-6-oxoheptanedioate  (cytosol)
   Genes: ERR1022366.contigs.RAST.CDS.589

5. L-2-Amino-6-oxopimelate conversion to 2,3,4,5-Tetrahydrodipicolinate (spontaneous) (L2A6ODs)
   L-2-Amino-6-oxopimelate → H2O + H+ + 2,3,4,5-Tetrahydrodipicolinate  (cytosol)

6. succinyl-diaminopimelate desuccinylase (SDPDS), EC 3.5.1.18
   H2O + N-Succinyl-LL-2,6-diaminoheptanedioate → LL-2,6-Diaminoheptanedioate + Succinate  (cytosol)
   Genes: ERR1022366.contigs.RAST.CDS.1068

7. diaminopimelate epimerase (DAPE), EC 5.1.1.7
   LL-2,6-Diaminoheptanedioate ⇌ meso-2,6-Diaminoheptanedioate  (cytosol)
   Genes: ERR1022366.contigs.RAST.CDS.406

8. diaminopimelate decarboxylase (DAPDC), EC 4.1.1.20
   meso-2,6-Diaminoheptanedioate + H+ → CO2 + L-lysine  (cytosol)
   Genes: ERR1022366.contigs.RAST.CDS.303